Gluconeogenesis in Truepera radiovictrix DSM 17093

Genome GCF_000092425.1 (Deinococcota); 3 of 6 orthologous groups present.

- PpsA, Phosphoenolpyruvate synthase/pyruvate phosphate dikinase (COG0574; EC 2.7.9.1;EC 2.7.9.2): TRAD_RS08905 (WP_013178283.1, 800 aa)
  pyruvate + phosphate + ATP = phosphoenolpyruvate + AMP + diphosphate + H(+); pyruvate + ATP + H2O = phosphoenolpyruvate + AMP + phosphate + 2 H(+)
- PckA, Phosphoenolpyruvate carboxykinase, ATP-dependent (COG1866; EC 4.1.1.49): TRAD_RS06760 (WP_013177852.1, 528 aa)
  oxaloacetate + ATP = phosphoenolpyruvate + ADP + CO2
- SuhB, Archaeal fructose-1,6-bisphosphatase (COG0483; EC 3.1.3.11): TRAD_RS11235 (WP_013178732.1, 275 aa), TRAD_RS13765 (WP_013179221.1, 267 aa)
  beta-D-fructose 1,6-bisphosphate + H2O = beta-D-fructose 6-phosphate + phosphate
Not found in this genome: PckG (COG1274), Fbp (COG0158), FbpC (COG3855)
